Organism: Brachypodium distachyon
Source: MapMan bin assignment (PLAZA 5.0)

Transcription factor protease (1):
- LOC100822086 (subtilisin-like protease SBT6.1)

Transcription factor protease (1):
- LOC100841320 (membrane-bound transcription factor site-2 protease homolog)

Transcription factor (2):
- LOC100840894 (bZIP transcription factor 60)
- LOC100836250 (bZIP transcription factor 39)

Regulatory co-chaperone (1):
- LOC100822360 (BAG family molecular chaperone regulator 7)

MapMan bin: Multi-process regulation > UPR (Unfolded Protein Response) signalling > S1P/S2P-bZIP17/28 pathway
Identifier: 27.11.2
Parent bin: Multi-process regulation > UPR (Unfolded Protein Response) signalling
Child terms with annotated genes: Multi-process regulation > UPR (Unfolded Protein Response) signalling > S1P/S2P-bZIP17/28 pathway > transcription factor protease (S1P) (1); Multi-process regulation > UPR (Unfolded Protein Response) signalling > S1P/S2P-bZIP17/28 pathway > transcription factor protease (S2P) (1); Multi-process regulation > UPR (Unfolded Protein Response) signalling > S1P/S2P-bZIP17/28 pathway > transcription factor (bZIP17/28) (2); Multi-process regulation > UPR (Unfolded Protein Response) signalling > S1P/S2P-bZIP17/28 pathway > regulatory co-chaperone (BAG7) (1)
